Organism: Digitaria exilis
Source: MapMan bin assignment (PLAZA 5.0)

Genes assigned to this bin (4):
Dexi9B01G0003480 Dexi3A01G0021020 Dexi3B01G0021520 Dexi9A01G0003730

MapMan bin: Protein biosynthesis > ribosome biogenesis > small ribosomal subunit (SSU) > SSU proteome > component RPS26
Identifier: 17.1.3.1.27
Parent bin: Protein biosynthesis > ribosome biogenesis > small ribosomal subunit (SSU) > SSU proteome
